Protein translocation > nucleus > nucleocytoplasmic transport > nuclear pore complex (NPC) > transmembrane ring > nucleoporin (GP210)
Arabidopsis thaliana, MapMan bin assignment (PLAZA 5.0)

Identifier: 23.5.1.1.4.1
Parent bin: Protein translocation > nucleus > nucleocytoplasmic transport > nuclear pore complex (NPC) > transmembrane ring

Genes assigned to this bin (1):
- EMB3012 (embryo defective 3012)
